MapMan bin: Cell wall organisation > hemicellulose > xylan > biosynthesis > glucuronosyltransferase activities
Species: Carica papaya
Database: MapMan bin assignment (PLAZA 5.0)
Identifier: 21.2.2.1.2
Parent bin: Cell wall organisation > hemicellulose > xylan > biosynthesis
Child terms with annotated genes: Cell wall organisation > hemicellulose > xylan > biosynthesis > glucuronosyltransferase activities > glucuronosyltransferase (GUX) (4); Cell wall organisation > hemicellulose > xylan > biosynthesis > glucuronosyltransferase activities > glucuronoxylan glucuronosyltransferase (IRX7) (1)

Cell wall organisation > hemicellulose > xylan > biosynthesis > glucuronosyltransferase activities > glucuronosyltransferase (GUX) (4):
- Cpa.g.sc49.61
- Cpa.g.sc49.12
- Cpa.g.sc48.45
- Cpa.g.sc42.120

Cell wall organisation > hemicellulose > xylan > biosynthesis > glucuronosyltransferase activities > glucuronoxylan glucuronosyltransferase (IRX7) (1):
Cpa.g.sc1.13
